Organism: Phyllostachys edulis
Source: MapMan bin assignment (PLAZA 5.0)

Repression factor (2):
PH02Gene35290 PH02Gene16314

Repression factor (1):
PH02Gene00703

MapMan bin: Multi-process regulation > circadian clock system > morning element regulation
Identifier: 27.1.5
Parent bin: Multi-process regulation > circadian clock system
Child terms with annotated genes: Multi-process regulation > circadian clock system > morning element regulation > repression factor (CHE) (2); Multi-process regulation > circadian clock system > morning element regulation > repression factor (TZP) (1)
